Gut microbiome atlas model msp_0314: Benzoate degradation
Organism: unclassified Christensenellaceae-Catabacteriaceae (metagenomic species pangenome msp_0314)
3 reactions.
The model file names no subsystems; reactions are grouped by the subsystem or pathway that their identifiers have in BiGG, VMH, KEGG or MetaCyc, so a group may be only a fragment of its pathway.

1. 2-hydroxymuconic semi-aldehyde, EC 3.7.1.9
   H2O + 2-Hydroxymuconic semialdehyde -> Formate + H+ + Oxopent-4-enoate  (cytosol)

2. 4-Carboxymuconolactone carboxy-lyase, EC 4.1.1.44
   H+ + 4-Carboxymuconolactone <-> CO2 + 3-oxoadipate-enol-lactone  (cytosol)

3. 4-Carboxymethylbut-3-en-4-olide enol-lactonohydrolase, EC 3.1.1.24
   H2O + 3-oxoadipate-enol-lactone -> H+ + 3-Oxoadipate  (cytosol)